One subsystem of KBase model GCF_001511815.1, a genome-scale metabolic model of Streptomyces reticuli: 6 reactions and 13 genes.
The model file names no subsystems; reactions are grouped by the subsystem or pathway that their identifiers have in BiGG, VMH, KEGG or MetaCyc, so a group may be only a fragment of its pathway.

1. Biotin synthase, EC 2.8.1.6
   S-Adenosyl-L-methionine + S + Dethiobiotin → L-Methionine + H+ + BIOT + 5'-Deoxyadenosine  (cytosol)
   Genes: TUE45_RS08095

2. 2C-methyl-D-erythritol 2,4 cyclodiphosphate dehydratase
   NADH + H+ + 2-C-methyl-D-erythritol2-4-cyclodiphosphate → H2O + NAD + 1-Hydroxy-2-methyl-2-butenyl 4-diphosphate  (cytosol)
   Genes: TUE45_RS35990 and TUE45_RS30525

3. thiazole phosphate synthesis
   ATP + L-Tyrosine + L-Cysteine + 1-deoxy-D-xylulose5-phosphate → H2O + CO2 + PPi + AMP + L-Alanine + 2 H+ + 4-Methyl-5--2-phosphoethyl-thiazole + 4-Hydroxy-benzylalcohol  (cytosol)
   Genes: TUE45_RS13240 and TUE45_RS27965 and TUE45_RS11640 and TUE45_RS38835 and TUE45_RS13080 and TUE45_RS13295 and TUE45_RS29465 and TUE45_RS39335 and TUE45_RS13075

4. Cobalt-precorrin-2 C(20)-methyltransferase, EC 2.1.1.151
   S-Adenosyl-L-methionine + 2 H+ + Cobalt-precorrin 2 ⇌ S-Adenosyl-homocysteine + Cobalt-precorrin 3  (cytosol)
   Genes: TUE45_RS11550

5. 4-amino-2-methyl-5-phosphomethylpyrimidine synthetase
   H2O + NAD + AIR → NADH + 2 Formate + 4 H+ + 4-Amino-5-phosphomethyl-2-methylpyrimidine  (cytosol)

6. S-adenosylmethione:2-demethylmenaquinone methyltransferase
   S-Adenosyl-L-methionine + 2-Demethylmenaquinone 8 → S-Adenosyl-homocysteine + H+ + Menaquinone 8  (cytosol)

Genes: TUE45_RS08095, TUE45_RS35990, TUE45_RS30525, TUE45_RS13240, TUE45_RS27965, TUE45_RS11640, TUE45_RS38835, TUE45_RS13080, TUE45_RS13295, TUE45_RS29465, TUE45_RS39335, TUE45_RS13075, TUE45_RS11550

Subsystem: Cofactor and Prosthetic Group Biosynthesis